Protein biosynthesis > translation initiation > Pre-Initiation Complex (PIC) module > eIF2 Met-tRNA binding factor activity > eIF2 Met-tRNA binding factor complex > component eIF2-gamma
Sorghum bicolor, MapMan bin assignment (PLAZA 5.0)

Identifier: 17.4.1.2.1.3
Parent bin: Protein biosynthesis > translation initiation > Pre-Initiation Complex (PIC) module > eIF2 Met-tRNA binding factor activity > eIF2 Met-tRNA binding factor complex

Genes assigned to this bin (1):
- LOC8056347 (eukaryotic translation initiation factor 2 subunit gamma)
